Organism: Paraburkholderia megapolitana. Proteins placed by automatic annotation (unreviewed entries).

Sub-pathway: (S)-allantoin from urate
Step 3 of 3: 2-oxo-4-hydroxy-4-carboxy-5-ureidoimidazoline decarboxylase (EC 4.1.1.97). Genes: SAMN05192543_105232 (A0A1I3N420)
  5-hydroxy-2-oxo-4-ureido-2,5-dihydro-1H-imidazole-5-carboxylate + H(+) = (S)-allantoin + CO2 [RHEA:26301]

Pathway: urate degradation (purine metabolism) in Paraburkholderia megapolitana.
